A KEGG organism pathway
Organism: Methanoplanus endosymbiosus (Prokaryotes > Archaea > Methanobacteriota > Methanoplanus)
The steps and any description are KEGG's general ones. This genome's genes are matched to them by orthology.

## Reaction sequence 1 (genes listed for only part of it)
Step 1: L-Aspartate => 4-Phospho-L-aspartate. ATP + L-Aspartate <=> ADP + 4-Phospho-L-aspartate (R00480, EC 2.7.2.4). Catalysed by aspartate kinase: L6E24_08595.
Step 2: 4-Phospho-L-aspartate => L-Aspartate 4-semialdehyde. L-Aspartate 4-semialdehyde + Orthophosphate + NADP+ <=> 4-Phospho-L-aspartate + NADPH + H+ (R02291, EC 1.2.1.11). Catalysed by aspartate-semialdehyde dehydrogenase: asd (L6E24_13650).
Step 3: L-Aspartate 4-semialdehyde <=> L-Homoserine. L-Homoserine + NAD+ <=> L-Aspartate 4-semialdehyde + NADH + H+ (R01773, EC 1.1.1.3). Catalysed by homoserine dehydrogenase: L6E24_13920. Alternatively: L-Homoserine + NADP+ <=> L-Aspartate 4-semialdehyde + NADPH + H+ (R01775, EC 1.1.1.3). Catalysed by homoserine dehydrogenase: L6E24_13920.
Step 4: L-Homoserine <=> O-Succinyl-L-homoserine. Reaction R01777. No gene is listed for this step.
Step 5: O-Succinyl-L-homoserine => L-Cystathionine. Reaction R03260. No gene is listed for this step.
Step 6: From the product of step 3: L-Homoserine => O-Phospho-L-homoserine. Reaction R01771. No gene is listed for this step.
Step 7: O-Phospho-L-homoserine => L-Cystathionine. Reaction R13363. No gene is listed for this step.
Step 8: L-Cystathionine => L-Homocysteine. Reaction R01286. No gene is listed for this step.
Step 9: L-Homocysteine => L-Methionine. 5-Methyltetrahydropteroyltri-L-glutamate + L-Homocysteine <=> Tetrahydropteroyltri-L-glutamate + L-Methionine (R04405, EC 2.1.1.14). Catalysed by 5-methyltetrahydropteroyltriglutamate--homocysteine methyltransferase: L6E24_00975.

## Reaction sequence 2 (genes listed for only part of it)
Step 1: L-Methionine => S-Adenosyl-L-methionine. Orthophosphate + Diphosphate + S-Adenosyl-L-methionine <=> ATP + L-Methionine + H2O (R00177, EC 2.5.1.6). Catalysed by S-adenosylmethionine synthetase: L6E24_10400.
Step 2: S-Adenosyl-L-methionine => S-Adenosyl-L-homocysteine. S-Adenosyl-L-methionine + DNA cytosine <=> S-Adenosyl-L-homocysteine + 5-Methylcytosine in DNA (R04858, EC 2.1.1.37). Catalysed by DNA (cytosine-5)-methyltransferase 1: L6E24_03415.
Step 3: S-Adenosyl-L-homocysteine => L-Homocysteine. S-Adenosyl-L-homocysteine + H2O <=> Adenosine + L-Homocysteine (R00192, EC 3.13.2.1). Catalysed by adenosylhomocysteinase: L6E24_09085.
Step 4: L-Serine + L-Homocysteine => L-Cystathionine. Reaction R01290. No gene is listed for this step.

## Further reactions
S-Methyl-5-thio-D-ribose 1-phosphate <=> S-Methyl-5-thio-D-ribulose 1-phosphate (R04420, EC 5.3.1.23). Catalysed by methylthioribose-1-phosphate isomerase: mtnA (L6E24_11630).
5'-Methylthioadenosine => 5'-S-Methyl-5'-thioinosine. 5'-Methylthioadenosine + H2O <=> 5'-S-Methyl-5'-thioinosine + Ammonia (R09660, EC 3.5.4.31). Catalysed by 5-methylthioadenosine/S-adenosylhomocysteine deaminase: L6E24_11145.
5'-S-Methyl-5'-thioinosine => S-Methyl-5-thio-D-ribose 1-phosphate. 5'-S-Methyl-5'-thioinosine + Orthophosphate <=> Hypoxanthine + S-Methyl-5-thio-D-ribose 1-phosphate (R09668, EC 2.4.2.44). Catalysed by 5'-methylthioinosine phosphorylase: L6E24_11150.
L-Aspartate 4-semialdehyde => L-Homocysteine. Hydrogen sulfide + L-Aspartate 4-semialdehyde + 2 Reduced ferredoxin + 2 H+ <=> L-Homocysteine + H2O + 2 Oxidized ferredoxin (R12505, EC 2.8.1.16). Catalysed by L-aspartate semialdehyde sulfurtransferase: L6E24_01840; L-aspartate semialdehyde sulfurtransferase ferredoxin: L6E24_01845.
S-Inosyl-L-homocysteine => S-Adenosyl-L-homocysteine. S-Adenosyl-L-homocysteine + H2O <=> S-Inosyl-L-homocysteine + Ammonia (R00193, EC 3.5.4.28). Catalysed by 5-methylthioadenosine/S-adenosylhomocysteine deaminase: L6E24_11145.
2-Oxobutanoate <=> (S)-2-Aminobutanoate. (S)-2-Aminobutanoate + 2-Oxoglutarate <=> 2-Oxobutanoate + L-Glutamate (R10991, EC 2.6.1.42). Catalysed by branched-chain amino acid aminotransferase: ilvE (L6E24_12085).
3-Sulfino-L-alanine => 3-Sulfinylpyruvate. 3-Sulfino-L-alanine + 2-Oxoglutarate <=> 3-Sulfinylpyruvate + L-Glutamate (R02619, EC 2.6.1.1). Catalysed by aspartate aminotransferase: L6E24_06610, L6E24_12565.
L-Cysteine <=> Mercaptopyruvate. L-Cysteine + 2-Oxoglutarate <=> Mercaptopyruvate + Glutamate (R00896, EC 2.6.1.1). Catalysed by aspartate aminotransferase: L6E24_06610, L6E24_12565.
L-Cysteate <=> 3-Sulfopyruvate. L-Cysteate + 2-Oxoglutarate <=> 3-Sulfopyruvate + L-Glutamate (R02433, EC 2.6.1.1). Catalysed by aspartate aminotransferase: L6E24_06610, L6E24_12565.
L-Cysteine <=> D-Cysteine (R00903, EC 5.1.1.10). Catalysed by amino-acid racemase: L6E24_03980.
3-Phosphonooxypyruvate <=> 3-Phospho-D-glycerate. 3-Phospho-D-glycerate + NAD+ <=> 3-Phosphonooxypyruvate + NADH + H+ (R01513, EC 1.1.1.95). Catalysed by D-3-phosphoglycerate dehydrogenase / 2-oxoglutarate reductase: serA (L6E24_06460).
(2R)-3-Sulfolactate <=> 3-Sulfopyruvate. (2R)-3-Sulfolactate + NAD+ <=> 3-Sulfopyruvate + NADH + H+ (R07136, EC 1.1.1.37). Catalysed by malate dehydrogenase: L6E24_07250.

Name of this pathway: Cysteine and methionine metabolism - Methanoplanus endosymbiosus
KEGG pathway mend00270
Class: Metabolism > Amino acid metabolism
